Glutathione metabolism - Corynebacterium pelargi
KEGG pathway cpeg00480
Organism: Corynebacterium pelargi (Prokaryotes > Bacteria > Actinomycetota > Corynebacterium)
The steps and any description are KEGG's general ones. This genome's genes are matched to them by orthology.
Class: Metabolism > Metabolism of other amino acids

## Reactions
* L-Glutamate => gamma-L-Glutamyl-L-cysteine. ATP + L-Glutamate + L-Cysteine <=> ADP + Orthophosphate + gamma-L-Glutamyl-L-cysteine (R00894, EC 6.3.2.2). Catalysed by glutamate---cysteine ligase / carboxylate-amine ligase: ybdK1 (CPELA_01540).
* 5-Oxoproline => L-Glutamate. ATP + 5-Oxoproline + 2 H2O <=> ADP + Orthophosphate + L-Glutamate (R00251, EC 3.5.2.9). Catalysed by 5-oxoprolinase (ATP-hydrolysing) subunit A: CPELA_09310.
* Glutathione => Glutathione disulfide. Hydrogen peroxide + 2 Glutathione <=> Glutathione disulfide + 2 H2O (R00274, EC 1.11.1.9). Catalysed by glutathione peroxidase: gpx1 (CPELA_02055).
* Cys-Gly => Glycine + L-Cysteine. Cys-Gly + H2O <=> L-Cysteine + Glycine (R00899, EC 3.4.11.1, 3.4.11.2). Catalysed by leucyl aminopeptidase: pepA (CPELA_03600); aminopeptidase N: pepN (CPELA_02670).
* R-S-Cysteinylglycine => S-Substituted L-cysteine + Glycine. R-S-Cysteinylglycine + H2O <=> S-Substituted L-cysteine + Glycine (R04951, EC 3.4.11.1, 3.4.11.2). Catalysed by leucyl aminopeptidase: pepA; aminopeptidase N: pepN.
* NADP+ => NADPH. Isocitrate + NADP+ <=> 2-Oxoglutarate + CO2 + NADPH + H+ (R00267, EC 1.1.1.42). Catalysed by isocitrate dehydrogenase: icd (CPELA_08705).
* NADP+ => NADPH. 6-Phospho-D-gluconate + NADP+ <=> D-Ribulose 5-phosphate + CO2 + NADPH + H+ (R01528, EC 1.1.1.44). Catalysed by 6-phosphogluconate dehydrogenase: gndA (CPELA_05725).
* NADP+ => NADPH. beta-D-Glucose 6-phosphate + NADP+ <=> D-Glucono-1,5-lactone 6-phosphate + NADPH + H+ (R02736, EC 1.1.1.363, 1.1.1.49). Catalysed by glucose-6-phosphate 1-dehydrogenase: zwf (CPELA_05290).
